A KEGG organism pathway
Organism: Brucella pinnipedialis B2/94 (Prokaryotes > Bacteria > Alphaproteobacteria > Brucella)
Genes are placed on KEGG's reference pathway by orthology. The organism may not use every step.

[Reactions]
- UDP-glucose => UDP-glucuronate. UDP-glucose + H2O + 2 NAD+ <=> UDP-glucuronate + 2 NADH + 2 H+ (R00286, EC 1.1.1.22). Catalysed by UDPglucose 6-dehydrogenase: ugd (BPI_II530).
- D-Glucuronolactone <=> D-Glucarate. D-Glucuronolactone + NAD+ + 2 H2O <=> D-Glucarate + NADH + H+ (R02957, EC 1.2.1.3). Catalysed by aldehyde dehydrogenase (NAD+): BPI_II1069, BPI_II571, BPI_II729.
- 2,5-Dioxopentanoate <=> 2-Oxoglutarate. 2,5-Dioxopentanoate + NADP+ + H2O <=> 2-Oxoglutarate + NADPH + H+ (R00264, EC 1.2.1.3). Catalysed by aldehyde dehydrogenase (NAD+): BPI_II1069, BPI_II571, BPI_II729.

[Compounds on the reference map, across all species]
Pyruvate; 2-Oxoglutarate; UDP-glucose; Ascorbate; GDP-mannose; myo-Inositol; UDP-glucuronate; D-Glucuronate; D-Arabinose; D-Xylulose 5-phosphate; L-Arabinose; D-Galacturonate; 2,5-Dioxopentanoate; L-Arabinonate; D-Tagaturonate; UDP-D-galacturonate; 3-Dehydro-L-gulonate; D-Arabinono-1,4-lactone; 5-Dehydro-4-deoxy-D-glucarate; 2-Dehydro-3-deoxy-L-arabinonate; L-Gulonate; D-Glucarate; D-Arabinonate; D-Galactarate; L-Gulono-1,4-lactone; Monodehydroascorbate; L-Ribulose 5-phosphate; L-Arabinono-1,4-lactone; L-Galactono-1,4-lactone; 2-Hydroxy-3-oxopropanoate; Threonate; L-Galactose; GDP-L-galactose; D-Glucuronolactone; beta-D-Glucuronoside; 3-Dehydro-L-threonate; L-xylo-Hexulonolactone; L-Xylulose 5-phosphate; 2-Dehydro-3-deoxy-D-xylonate; 2-Dehydro-3-deoxy-D-glucarate; 1-Phospho-alpha-D-galacturonate; (4R,5S)-4,5,6-Trihydroxy-2,3-dioxohexanoate; D-Glucuronate 1-phosphate; L-Xylonate; L-Lyxonate; Dehydroascorbate; Dehydro-D-arabinono-1,4-lactone; 3-Dehydro-L-gulonate 6-phosphate; L-Gulose; L-Gulose 1-phosphate; GDP-L-gulose; beta-L-Galactose 1-phosphate; L-Galactonate; L-Ascorbate 6-phosphate; D-Galactaro-1,5-lactone; D-Galactaro-1,4-lactone; L-Galactono-1,5-lactone

Name of this pathway: Ascorbate and aldarate metabolism - Brucella pinnipedialis B2/94
KEGG pathway bpp00053
Class: Metabolism > Carbohydrate metabolism

[Related pathways]
- Citrate cycle (TCA cycle); Pentose and glucuronate interconversions; Fructose and mannose metabolism; Amino sugar and nucleotide sugar metabolism; Glyoxylate and dicarboxylate metabolism
